One subsystem of EMBL GEMs Dehalogenimonas alkenigignens IP3 3, a genome-scale metabolic model of Dehalogenimonas alkenigignens IP3 3: 3 reactions and 1 gene.
The model file names no subsystems; reactions are grouped by the subsystem or pathway that their identifiers have in BiGG, VMH, KEGG or MetaCyc, so a group may be only a fragment of its pathway.

reaction | equation | compartment | EC | gene rule | PMID
Deoxyadenosine kinase | ATP + Deoxyadenosine -> ADP + DAMP + H+ | cytosol | 2.7.1.76 | - | -
Deoxyguanosine kinase | ATP + Deoxyguanosine -> ADP + DGMP + H+ | cytosol | 2.7.1.113, 2.7.1.145, 2.7.1.74 | - | -
Nucleoside diphosphate kinase  ATPIDP | ATP + IDP -> ADP + ITP | cytosol | 2.7.4.6 | WP_058439081.1 | -

Subsystem: Purine metabolism